One subsystem of Path2Models BMID000000140301, a genome-scale metabolic model of Borrelia recurrentis (strain A1): 2 reactions and 4 genes.
The model assigns no subsystems; reactions are grouped by the KEGG pathway of their KEGG reaction, so a group may be only a fragment of its pathway. Arrows are two-way because the pipeline did not curate directions.

1. UDP-N-acetylmuramoyl-L-alanyl-D-glutamyl-meso-2,6-diaminoheptanedioate:D-alanyl-D-alanine ligase(ADP-forming), EC 6.3.2.10, 6.3.2.15
   H(+) + UDP-N-acetylmuramoyl-L-alanyl-D-glutamyl-6-carboxy-L-lysyl-D-alanyl-D-alanine + ADP + phosphate ⇌ UDP-N-acetylmuramoyl-L-alanyl-D-gamma-glutamyl-meso-2,6-diaminoheptanedioate(4-) + ATP + D-alanyl-D-alanine  (intracellular)
   Genes: BRE_311 or MetaCyc_GJIA_311_MONOMER
   KEGG R04617

2. UDP-N-acetylmuramoyl-L-alanyl-D-glutamate:(L)-meso-2,6-diaminoheptanedioate gamma-ligase (ADP-forming), EC 6.3.2.13
   H(+) + UDP-N-acetylmuramoyl-L-alanyl-D-gamma-glutamyl-meso-2,6-diaminoheptanedioate(4-) + ADP + phosphate ⇌ ATP + meso-2,6-diaminopimelic acid dizwitterion + UDP-N-acetylmuramoyl-L-alanyl-D-glutamate(4-)  (intracellular)
   Genes: BRE_198 or MetaCyc_GJIA_198_MONOMER
   KEGG R02788

Genes: BRE_311, MetaCyc_GJIA_311_MONOMER, BRE_198, MetaCyc_GJIA_198_MONOMER

Subsystem: Lysine biosynthesis